Organism: Zostera marina
Source: MapMan bin assignment (PLAZA 5.0)

Genes assigned to this bin (2):
- Zosma01g00280
- Zosma03g21410

MapMan bin: RNA biosynthesis > DNA-dependent RNA polymerase (Pol) complexes > Pol II catalytic components > subunit 1
Identifier: 15.1.2.1
Parent bin: RNA biosynthesis > DNA-dependent RNA polymerase (Pol) complexes > Pol II catalytic components
